Cellular respiration > glycolysis > cytosolic glycolysis > phosphofructokinase activities > pyrophosphate-dependent phosphofructokinase
Physcomitrium patens, MapMan bin assignment (PLAZA 5.0)

Identifier: 2.1.1.1.2
Parent bin: Cellular respiration > glycolysis > cytosolic glycolysis > phosphofructokinase activities

Genes assigned to this bin (5):
LOC112274296 LOC112292326 PFP-BETA LOC112281835 LOC112295193
